MapMan bin: Protein biosynthesis > organelle machinery > mitochondrial ribosome > large ribosomal subunit proteome > component mtRPL11
Species: Durio zibethinus
Database: MapMan bin assignment (PLAZA 5.0)
Identifier: 17.7.1.1.11
Parent bin: Protein biosynthesis > organelle machinery > mitochondrial ribosome > large ribosomal subunit proteome

Genes assigned to this bin (1):
- Duzib147G0379
